A KEGG organism pathway
Organism: Paracoccus ferrooxidans (Prokaryotes > Bacteria > Alphaproteobacteria > Paracoccus)
Genes are placed on KEGG's reference pathway by orthology. The organism may not use every step.

Genes:
- E3U26_06475: exodeoxyribonuclease III [K01142; EC 3.1.11.2]
- xth (E3U26_17005): exodeoxyribonuclease III [K01142; EC 3.1.11.2]
- E3U26_00725: DNA-3-methyladenine glycosylase I [K01246; EC 3.2.2.20]
- E3U26_21645: DNA-3-methyladenine glycosylase 2 family protein [K01247; EC 3.2.2.21]
- ligA (E3U26_21875): NAD-dependent DNA ligase LigA [K01972; EC 6.5.1.2]
- polA (E3U26_20195): DNA polymerase I [K02335; EC 2.7.7.7]
- E3U26_04610: A/G-specific adenine glycosylase [K03575; EC 3.2.2.31]
- E3U26_11515: uracil-DNA glycosylase [K03648; EC 3.2.2.27]
- recJ (E3U26_20055): single-stranded-DNA-specific exonuclease RecJ [K07462; EC 3.1.-.-]
- mutM (E3U26_24020): bifunctional DNA-formamidopyrimidine glycosylase/DNA-(apurinic or apyrimidinic site) lyase [K10563; EC 3.2.2.23, 4.2.99.18]
- nth (E3U26_17800): endonuclease III [K10773; EC 3.2.2.-, 4.2.99.18]
- E3U26_06730: uracil-DNA glycosylase [K21929; EC 3.2.2.27]
- E3U26_19765: uracil-DNA glycosylase [K21929; EC 3.2.2.27]

This pathway is Base excision repair - Paracoccus ferrooxidans.
KEGG pathway pfeo03410
Class: Genetic Information Processing > Replication and repair
